Vitamin B1 (thiamin) metabolism

Organism: Dictyostelium discoideum
Source: Reactome R-DDI-196819; GO: thiamine-containing compound metabolic process (GO:0042723)

Inferred computationally, by protein orthology, from the curated human pathway; names of forms and residue numbers follow that pathway's proteins.

PMID: 3060175

Part of: Metabolism of water-soluble vitamins and cofactors

Steps in order:

Reaction 1: Thiamin transport across the plasma membrane
THMN [extracellular region] -> THMN [cytosol]
Catalyst: SLC19A2/3 [plasma membrane], thiamine transmembrane transporter activity
Where:
  THMN = thiamine(1+)
  SLC19A2/3 = any of SLC19A2 (DDB_G0272544), SLC19A3 (DDB_G0272544)
PMID: 14615284, 16705148, 10391222, 16790503, 10391221, 16371350, 10391223
Next: step 2

Reaction 2: Thiamin is pyrophosphorylated
THMN + ATP -> AMP + TPP
Takes place in: cytosol
Catalyst: 2xTPK1:Mg2+, thiamine diphosphokinase activity (EC 2.7.6.2)
Where:
  TPP = thiamine(1+) diphosphate(3-)
  2xTPK1:Mg2+ = complex of Mg2+, 2 TPK1 (DDB_G0267546)
PMID: 11435118, 11342117, 11342111
Next: step 3

Reaction 3: SLC25A19 transports ThDP from cytosol to mitochondrial matrix
TPP [cytosol] -> TPP [mitochondrial matrix]
Catalyst: mcfK [mitochondrial inner membrane], thiamine pyrophosphate transmembrane transporter activity
PMID: 18280798, 20583149

Members (3): DDB_G0267546, DDB_G0272544, mcfK